Pathway: Pyrimidine metabolism - Sphingorhabdus lutea
KEGG pathway sphl00240
Organism: Sphingorhabdus lutea (Prokaryotes > Bacteria > Alphaproteobacteria > Sphingorhabdus)
The steps and any description are KEGG's general ones. This genome's genes are matched to them by orthology.
Class: Metabolism > Nucleotide metabolism

## Pyrimidine deoxyribonucleotide biosynthesis, UDP => dTTP (module M00938, complete in this genome)
(1) UDP => dUDP. dUDP + Thioredoxin disulfide + H2O <=> Thioredoxin + UDP (R02018, EC 1.17.4.1). Catalysed by ribonucleoside-diphosphate reductase alpha chain: LPB140_11925; ribonucleoside-diphosphate reductase beta chain: LPB140_11920.
(2) dUDP <=> dUTP. ATP + dUDP <=> ADP + dUTP (R02331, EC 2.7.4.6). Catalysed by nucleoside-diphosphate kinase: LPB140_08665.
(3) dUTP => dUMP. dUTP + H2O <=> dUMP + Diphosphate (R02100, EC 3.6.1.23). Catalysed by dUTP diphosphatase: LPB140_05715.
(4) dUMP => dTMP. dUMP + 5,10-Methylenetetrahydrofolate <=> Dihydrofolate + dTMP (R02101, EC 2.1.1.45). Catalysed by thymidylate synthase: LPB140_06975.
(5) dTMP => dTDP. ATP + dTMP <=> ADP + dTDP (R02094, EC 2.7.4.9). Catalysed by dTMP kinase: LPB140_07745.
(6) dTDP <=> dTTP. ATP + dTDP <=> ADP + dTTP (R02093, EC 2.7.4.6). Catalysed by nucleoside-diphosphate kinase: LPB140_08665.

## Pyrimidine ribonucleotide biosynthesis, UMP => UDP/UTP,CDP/CTP (module M00052, complete in this genome)
(1) UMP <=> UDP. ATP + UMP <=> ADP + UDP (R00158, EC 2.7.4.22). Catalysed by uridylate kinase: LPB140_09220.
(2) UDP <=> UTP. ATP + UDP <=> ADP + UTP (R00156, EC 2.7.4.6). Catalysed by nucleoside-diphosphate kinase: LPB140_08665.
(3) UTP => CTP. ATP + UTP + Ammonia <=> ADP + Orthophosphate + CTP (R00571, EC 6.3.4.2). Catalysed by CTP synthase: LPB140_07270. Alternatively: ATP + UTP + L-Glutamine + H2O <=> ADP + Orthophosphate + CTP + L-Glutamate (R00573, EC 6.3.4.2). Catalysed by CTP synthase: LPB140_07270.
(4) CTP <=> CDP. ATP + CDP <=> ADP + CTP (R00570, EC 2.7.4.6). Catalysed by nucleoside-diphosphate kinase: LPB140_08665.

## Deoxyribonucleotide biosynthesis, ADP/GDP/CDP/UDP => dATP/dGTP/dCTP/dUTP (module M00053, complete in this genome)
(1) ADP => dADP. dADP + Thioredoxin disulfide + H2O <=> Thioredoxin + ADP (R02017, EC 1.17.4.1). Catalysed by ribonucleoside-diphosphate reductase alpha chain: LPB140_11925; ribonucleoside-diphosphate reductase beta chain: LPB140_11920.
(2) dADP => dATP. ATP + dADP <=> ADP + dATP (R01137, EC 2.7.4.6). Catalysed by nucleoside-diphosphate kinase: LPB140_08665.
(3) New starting compound: GDP => dGDP. dGDP + Thioredoxin disulfide + H2O <=> GDP + Thioredoxin (R02019, EC 1.17.4.1). Catalysed by ribonucleoside-diphosphate reductase alpha chain: LPB140_11925; ribonucleoside-diphosphate reductase beta chain: LPB140_11920.
(4) dGDP => dGTP. ATP + dGDP <=> ADP + dGTP (R01857, EC 2.7.4.6). Catalysed by nucleoside-diphosphate kinase: LPB140_08665.
(5) New starting compound: CDP => dCDP. dCDP + Thioredoxin disulfide + H2O <=> Thioredoxin + CDP (R02024, EC 1.17.4.1). Catalysed by ribonucleoside-diphosphate reductase alpha chain: LPB140_11925; ribonucleoside-diphosphate reductase beta chain: LPB140_11920.
(6) dCDP <=> dCTP. ATP + dCDP <=> ADP + dCTP (R02326, EC 2.7.4.6). Catalysed by nucleoside-diphosphate kinase: LPB140_08665.
(7) New starting compound: UDP => dUDP. Reaction R02018 (LPB140_11925, LPB140_11920), as in step 1 of module M00938.
(8) dUDP <=> dUTP. Reaction R02331 (LPB140_08665), as in step 2 of module M00938.

## De novo pyrimidine biosynthesis, glutamine (+ PRPP) => UMP (module M00051, partly present)
(1) L-Glutamine => Carbamoyl phosphate. 2 ATP + L-Glutamine + HCO3- + H2O <=> 2 ADP + Orthophosphate + L-Glutamate + Carbamoyl phosphate (R00575, EC 6.3.5.5). Catalysed by carbamoyl-phosphate synthase large subunit: LPB140_08020; carbamoyl-phosphate synthase small subunit: LPB140_08025.
(2) Carbamoyl phosphate => N-Carbamoyl-L-aspartate. Carbamoyl phosphate + L-Aspartate <=> Orthophosphate + N-Carbamoyl-L-aspartate (R01397, EC 2.1.3.2). Catalysed by aspartate carbamoyltransferase catalytic subunit: LPB140_08385.
(3) N-Carbamoyl-L-aspartate <=> (S)-Dihydroorotate. (S)-Dihydroorotate + H2O <=> N-Carbamoyl-L-aspartate (R01993, EC 3.5.2.3). Catalysed by dihydroorotase: LPB140_08390, LPB140_12005.
(4) (S)-Dihydroorotate <=> Orotate. (S)-Dihydroorotate + Quinone <=> Orotate + Hydroquinone (R01868, EC 1.3.5.2). Catalysed by dihydroorotate dehydrogenase: LPB140_10865.
(5) Orotate + 5-Phospho-alpha-D-ribose 1-diphosphate <=> Orotidine 5'-phosphate. Orotidine 5'-phosphate + Diphosphate <=> Orotate + 5-Phospho-alpha-D-ribose 1-diphosphate (R01870, EC 2.4.2.10). Catalysed by orotate phosphoribosyltransferase: LPB140_03825.
(6) Orotidine 5'-phosphate => UMP. Orotidine 5'-phosphate <=> UMP + CO2 (R00965, EC 4.1.1.23). Catalysed by orotidine-5'-phosphate decarboxylase: LPB140_06770.

## Further reactions
- 3-Oxopropanoate => 3-Hydroxypropanoate. 3-Hydroxypropanoate + NADP+ <=> 3-Oxopropanoate + NADPH + H+ (R09289, EC 1.1.1.-). Catalysed by 3-hydroxypropanoate dehydrogenase: LPB140_09865.
- UMP => Uridine. UMP + H2O <=> Uridine + Orthophosphate (R00963, EC 3.1.3.5). Catalysed by 5'/3'-nucleotidase: LPB140_05550.
- dUMP => dUDP. ATP + dUMP <=> ADP + dUDP (R02098, EC 2.7.4.9). Catalysed by dTMP kinase: LPB140_07745.
- dUMP => Deoxyuridine. dUMP + H2O <=> Deoxyuridine + Orthophosphate (R02102, EC 3.1.3.5). Catalysed by 5'/3'-nucleotidase: LPB140_05550.
- Deoxyuridine => dUMP. ATP + Deoxyuridine <=> ADP + dUMP (R02099, EC 2.7.1.21). Catalysed by thymidine kinase: LPB140_09015.
- dTMP => Thymidine. dTMP + H2O <=> Thymidine + Orthophosphate (R01569, EC 3.1.3.5). Catalysed by 5'/3'-nucleotidase: LPB140_05550.
- Thymidine => dTMP. ATP + Thymidine <=> ADP + dTMP (R01567, EC 2.7.1.21). Catalysed by thymidine kinase: LPB140_09015.
- dTTP => dTMP. dTTP + H2O <=> dTMP + Diphosphate (R11323, EC 3.6.1.9, 3.6.1.-). Catalysed by nucleoside triphosphate diphosphatase: LPB140_07765; nucleoside triphosphate pyrophosphatase: LPB140_01690, LPB140_10605.
- UTP => UMP. UTP + H2O <=> UMP + Diphosphate (R00662, EC 3.6.1.9, 3.6.1.-). Catalysed by nucleoside triphosphate diphosphatase: LPB140_07765; nucleoside triphosphate pyrophosphatase: LPB140_01690, LPB140_10605.
- CTP => CMP. CTP + H2O <=> CMP + Diphosphate (R00515, EC 3.6.1.9, 3.6.1.-). Catalysed by nucleoside triphosphate diphosphatase: LPB140_07765; nucleoside triphosphate pyrophosphatase: LPB140_01690, LPB140_10605.
- CMP => Cytidine. CMP + H2O <=> Cytidine + Orthophosphate (R00511, EC 3.1.3.5). Catalysed by 5'/3'-nucleotidase: LPB140_05550.
- CMP <=> CDP. ATP + CMP <=> ADP + CDP (R00512, EC 2.7.4.25). Catalysed by CMP/dCMP kinase: LPB140_02770.
- dCMP => Deoxycytidine. dCMP + H2O <=> Deoxycytidine + Orthophosphate (R01664, EC 3.1.3.5). Catalysed by 5'/3'-nucleotidase: LPB140_05550.
- dCMP <=> dCDP. ATP + dCMP <=> ADP + dCDP (R01665, EC 2.7.4.25). Catalysed by CMP/dCMP kinase: LPB140_02770.
- 2'-Deoxy-5-hydroxymethylcytidine-5'-diphosphate => 2'-Deoxy-5-hydroxymethylcytidine-5'-triphosphate. 2'-Deoxy-5-hydroxymethylcytidine-5'-diphosphate + ATP <=> 2'-Deoxy-5-hydroxymethylcytidine-5'-triphosphate + ADP (R00139, EC 2.7.4.6). Catalysed by nucleoside-diphosphate kinase: LPB140_08665.
- Deoxycytidine => Deoxyuridine. Deoxycytidine + H2O <=> Deoxyuridine + Ammonia (R02485, EC 3.5.4.5). Catalysed by cytidine deaminase: LPB140_05590.
- dCTP => dUTP. dCTP + H2O <=> dUTP + Ammonia (R02325, EC 3.5.4.13). Catalysed by dCTP deaminase: LPB140_05585.
- Cytidine => Uridine. Cytidine + H2O <=> Uridine + Ammonia (R01878, EC 3.5.4.5). Catalysed by cytidine deaminase: LPB140_05590.
- 3'-UMP => Uridine. 3'-UMP + H2O <=> Uridine + Orthophosphate (R01877, EC 3.1.3.6). Catalysed by 5'/3'-nucleotidase: LPB140_05550.
- 3'-CMP => Cytidine. 3'-CMP + H2O <=> Cytidine + Orthophosphate (R02370, EC 3.1.3.6). Catalysed by 5'/3'-nucleotidase: LPB140_05550.

## Modules complete in this genome
- Pyrimidine ribonucleotide biosynthesis, UMP => UDP/UTP,CDP/CTP (M00052)
- Deoxyribonucleotide biosynthesis, ADP/GDP/CDP/UDP => dATP/dGTP/dCTP/dUTP (M00053)
- Pyrimidine deoxyribonucleotide biosynthesis, UDP => dTTP (M00938)
